# Protein modification > targeting peptide maturation > plastid > plastidial protease (EGY)

Organism: Salvia bowleyana
Source: MapMan bin assignment (PLAZA 5.0)

Genes assigned to this bin (3):
- SalBow6G5628
- SalBow6G6179
- SalBow6G3467

Identifier: 18.11.3.1
Parent bin: Protein modification > targeting peptide maturation > plastid
